A pathway in Rattus norvegicus.

How the pathway is wired (the order is not curated; it follows the arrows of the diagram):
1. (Edn1, Agt) leads to RAS; Gq (Rac1) (PMID 10827130, 16936699)
2. RAS; Gq (Rac1) leads to Calcium (PMID 16936699)
3. RAS; Gq (Rac1) leads to (Prkce, Mapk11, Stat3, Mapk1) (PMID 10615383)
4. RAS; Gq (Rac1) leads to (Mapk14, Prkcb, Mapk8, Rhoa) (PMID 10615383, 16936699)
5. Calcium leads to Calm1 (PMID 10086361)
6. Calm1 leads to (Myef2, CAMK2D, Jun, PPP3CB, Fos, Nfatc4, Mapk8, Ppp3ca, Mapk14, Gata4)
7. (Myef2, CAMK2D, Jun, PPP3CB, Fos, Nfatc4, Mapk8, Ppp3ca, Mapk14, Gata4) leads to Compensatory hypertrophy
8. (Myef2, CAMK2D, Jun, PPP3CB, Fos, Nfatc4, Mapk8, Ppp3ca, Mapk14, Gata4) leads to Decompensated heart failure (PMID 11055975, 9488659)
9. Compensatory hypertrophy leads to Decompensated heart failure
10. (Prkce, Mapk11, Stat3, Mapk1) leads to Calm1
11. (Prkce, Mapk11, Stat3, Mapk1) leads to Contractility; Cellular growth; Survival (PMID 10864911, 11101507)
12. Contractility; Cellular growth; Survival leads to Compensatory hypertrophy
13. (Mapk14, Prkcb, Mapk8, Rhoa) leads to Calm1
14. (Mapk14, Prkcb, Mapk8, Rhoa) leads to Apoptosis; Contractility; Electrophysiology defects
15. Apoptosis; Contractility; Electrophysiology defects leads to Decompensated heart failure
16. (mechanical, oxidative, metabolic) leads to Gi (Map2k3)
17. Gi (Map2k3) leads to (Mapk14, Prkcb, Mapk8, Rhoa)
18. Ctf1 leads to (Lifr, Il6st) (PMID 9253712, 8621626)
19. (Lifr, Il6st) leads to (Prkce, Mapk11, Stat3, Mapk1)
20. CAMK2D leads to (Nfatc4, Gata4)
21. Mapk14 leads to Myef2
22. Mapk8 leads to (Jun, Fos)
23. PPP3CB leads to (Nfatc4, Gata4) (PMID 11055975, 10189350, 9568714)
24. Contractility leads to Contractility

Also drawn, without a connecting line: PAK (Prkce, Mapk11, Stat3, Mapk1); (Mapk14, Prkcb, Mapk8, Rhoa); PE

Members (24): Map2k3, Myef2, Mapk14, Prkcb, Lifr, Mapk8, Camk2d, Ctf1, Jun, PPP3CB, Prkce, Rac1, Edn1, Fos, Mapk11, Rhoa, Nfatc4, Ppp3ca, Stat3, Gata4, Mapk1, Agt, Il6st, Calm1

Compounds: PE (HMDB0002182), Calcium (HMDB0000464)

Pathway name: Physiological and pathological hypertrophy of the heart
Rattus norvegicus pathway, WikiPathways WP1528
This pathway was inferred from Homo sapiens pathway WP1528.gpml (WP1528_r142484) with a 96.0% conversion rate.
Classified as: hypertrophic cardiomyopathy; hypertrophic cardiomyopathy pathway; heart disease; cardiac muscle cell

Pathways in physiological and pathological hypertrophy of the heart. Largely based on the article from Wang et al, 'Signal transduction in cardiac hypertrophy--dissecting compensatory versus pathological pathways utilizing a transgenic approach.
Hypertrohpy of the heart can be a physiological compensation for exercise, but it can also be a pathological compensation for hypertension and stress.

Proteins on this pathway have targeted assays available via the CPTAC Assay Portal.

Diagram labels: GPCR agonists; Stress; Cytokines; Physiological hypertrophy; Pathological remodeling; Hypertrophic gene expression
Notes on components:
- Map2k3: "MKK3" originally
- Mapk8: "JNK" originally
- Prkce: "PKCE" originally
- Nfatc4: "NFAT3" originally
References:
- Takeishi Y et al. (2000) Transgenic overexpression of constitutively active protein kinase C epsilon causes concentric cardiac hypertrophy. Circ Res. PMID 10864911
- Molkentin JD et al. (1998) A calcineurin-dependent transcriptional pathway for cardiac hypertrophy. Cell. PMID 9568714
- Jalili T et al. (1999) Signal transduction during cardiac hypertrophy: the role of G alpha q, PLC beta I, and PKC. Cardiovasc Res. PMID 10615383
- Wang Y et al. (1998) Cardiac hypertrophy induced by mitogen-activated protein kinase kinase 7, a specific activator for c-Jun NH2-terminal kinase in ventricular muscle cells. J Biol Chem. PMID 9488659
- Olson EN et al. (1999) Prevention of cardiac hypertrophy by calcineurin inhibition: hope or hype? Circ Res. PMID 10189350
- Molkentin JD (2000) Calcineurin and beyond: cardiac hypertrophic signaling. Circ Res. PMID 11055975
- Bueno OF et al. (2000) The MEK1-ERK1/2 signaling pathway promotes compensated cardiac hypertrophy in transgenic mice. EMBO J. PMID 11101507
- MacLellan WR (2000) Advances in the molecular mechanisms of heart failure. Curr Opin Cardiol. PMID 10952417
- Wang Y (2001) Signal transduction in cardiac hypertrophy--dissecting compensatory versus pathological pathways utilizing a transgenic approach. Curr Opin Pharmacol. PMID 11714087
- Wollert KC et al. (1997) Cardiotrophin-1 and the role of gp130-dependent signaling pathways in cardiac growth and development. J Mol Med. PMID 9253712
- Hunter JJ et al. (1999) Signaling pathways for cardiac hypertrophy and failure. N Engl J Med. PMID 10528039
- Clerk A et al. (2000) Small guanine nucleotide-binding proteins and myocardial hypertrophy. Circ Res. PMID 10827130
- Lim HW et al. (1999) Calcineurin and human heart failure. Nat Med. PMID 10086361
- Wollert KC et al. (1996) Cardiotrophin-1 activates a distinct form of cardiac muscle cell hypertrophy. Assembly of sarcomeric units in series VIA gp130/leukemia inhibitory factor receptor-dependent pathways. J Biol Chem. PMID 8621626
- Heineke J et al. (2006) Regulation of cardiac hypertrophy by intracellular signalling pathways. Nat Rev Mol Cell Biol. PMID 16936699